Target: Foxp4
Organism: Rattus norvegicus (translated from human by orthology)
Evidence: text mining, prediction, high-throughput screens or automatic expansion of pathway diagrams; not curated as such by hand
Identifier: A0A0G2JXI7

Text-mined or predicted regulation:
Foxa1 regulates transcription of Foxp4 [PAZAR, DoRothEA confidence D; PMID 21572391]
Transcription factors without a cited paper, each regulates transcription of Foxp4: A0A8I5ZMQ8, A6KC47, Egr1, Esr1, Ets1, Fos, Gata3, Hnf4a, Mitf, Prdm14, Runx1, Tal1, Tfap2c, Zfp263 [PAZAR, DoRothEA confidence D]; Rfx1 [ReMap, DoRothEA confidence D]